Organism: Oryza sativa ssp. japonica
Source: MapMan bin assignment (PLAZA 5.0)

Genes assigned to this bin (1):
- LOC4349322 (NADH dehydrogenase [ubiquinone] 1 beta subcomplex subunit 8, mitochondrial)

MapMan bin: Cellular respiration > oxidative phosphorylation > NADH dehydrogenase complex > non-core modules > beta subcomplex > component NDUFB8
Identifier: 2.4.1.4.2.6
Parent bin: Cellular respiration > oxidative phosphorylation > NADH dehydrogenase complex > non-core modules > beta subcomplex
